Organism: Candidatus Pantoea deserta. Proteins placed by automatic annotation (unreviewed entries).

Sub-pathway: dTMP from thymine
Step 1 of 2: thymidine phosphorylase (EC 2.4.2.4); pyrimidine-nucleoside phosphorylase (EC 2.4.2.2). Genes: deoA (BBB56_14090, A0A3N4NYH1)
  thymidine + phosphate = 2-deoxy-alpha-D-ribose 1-phosphate + thymine [RHEA:16037]

Pathway: dTMP biosynthesis via salvage pathway (pyrimidine metabolism) in Candidatus Pantoea deserta.
